Organism: Corymbia citriodora

Inferred computationally, by protein orthology, from the curated rice pathway; names of forms and residue numbers follow that pathway's proteins.

Steps in order:

Reaction 1: Mannokinase
Man + ATP → Man6P + ADP
Takes place in: cytosol
Catalyst: Homologues of hexokinase 3 (LOC_OS01G71320), mannokinase activity (EC 2.7.1.7)
Where:
  Man = D-mannopyranose
  Man6P = D-mannopyranose 6-phosphate(2-)
  Homologues of hexokinase 3 (LOC_OS01G71320) = any of gene-BT93_J0280, gene-BT93_B3203
Followed by: step 3, step 2
Leads on, in another pathway, to: mannose-6-phosphate->fructose-6-phosphate

Reaction 2: Conversion of F6P to M6P
Fru(6)P → Man6P
Takes place in: cytosol
Catalyst: gene-BT93_K0814, mannose-6-phosphate isomerase activity (EC 5.3.1.8)
Where:
  Fru(6)P = beta-D-fructofuranose 6-phosphate(2-)
Follows, from another pathway: Conversion of G6P to F6P
Followed by: step 3

Reaction 3: Conversion of M6P to M1P
Man6P → alpha-D-mannose 1-phosphate
Takes place in: cytosol
Catalyst: gene-BT93_E0058, phosphomannomutase activity (EC 5.4.2.8)
Leads on, in another pathway, to: Conversion of M1P to GDP-mannose

Participating genes (4): gene-BT93_B3203, gene-BT93_E0058, gene-BT93_J0280, gene-BT93_K0814

Name of the pathway: GDP-mannose metabolism
Plant Reactome R-CCI-1119628

Part of: Carbohydrate metabolism